Protein homeostasis > ubiquitin-proteasome system > ubiquitin-fold protein deconjugation > UFM deconjugation > UFM1-specific protease
Helianthus annuus, MapMan bin assignment (PLAZA 5.0)

Identifier: 19.2.3.4.1
Parent bin: Protein homeostasis > ubiquitin-proteasome system > ubiquitin-fold protein deconjugation > UFM deconjugation

Genes assigned to this bin (1):
- HanXRQChr05g0156141
